Path2Models BMID000000141975: Fructose and mannose metabolism
Organism: Pseudogulbenkiania sp. (strain NH8B)
15 reactions and 12 genes.
The model assigns no subsystems; reactions are grouped by the KEGG pathway of their KEGG reaction, so a group may be only a fragment of its pathway. Arrows are two-way because the pipeline did not curate directions.

reaction | equation | compartment | EC | gene rule | PMID
D-fructose-1,6-bisphosphate D-glyceraldehyde-3-phosphate-lyase (glycerone-phosphate-forming) | D-fructofuranose 1,6-bisphosphate(4-) <-> D-glyceraldehyde 3-phosphate + glycerone phosphate | intracellular | 4.1.2.13 | NH8B_3988 | -
D-glyceraldehyde-3-phosphate aldose-ketose-isomerase | glycerone phosphate <-> D-glyceraldehyde 3-phosphate | intracellular | 5.3.1.1 | NH8B_0612 | -
D-Fructose 1-phosphate D-glyceraldehyde-3-phosphate-lyase | D-glyceraldehyde + glycerone phosphate <-> D-fructofuranose 1-phosphate(2-) | intracellular | 4.1.2.13 | NH8B_3988 | -
Protein-N(pai)-phosphohistidine:sugar N(pai)-phosphotransferase | 2 H(+) + Protein histidine + D-fructofuranose 1-phosphate(2-) <-> beta-D-fructofuranose + Protein N(pi)-phospho-L-histidine | intracellular | 2.7.1.69 | NH8B_1236 or NH8B_1238 | -
ATP:D-fructose 6-phosphotransferase | H(+) + ADP + beta-D-fructofuranose 6-phosphate(2-) <-> beta-D-fructofuranose + ATP | intracellular | 2.7.1.1, 2.7.1.4 | NH8B_1232 | -
ATP:D-fructose 1-phosphotransferase | H(+) + ADP + D-fructofuranose 1-phosphate(2-) <-> beta-D-fructofuranose + ATP | intracellular | 2.7.1.3 | NH8B_1236 or NH8B_1238 | -
ATP:D-fructose-1-phosphate 6-phosphotransferase | H(+) + D-fructofuranose 1,6-bisphosphate(4-) + ADP <-> ATP + D-fructofuranose 1-phosphate(2-) | intracellular | 2.7.1.56 | NH8B_1237 | -
ATP:D-fructose-6-phosphate 1-phosphotransferase | H(+) + D-fructofuranose 1,6-bisphosphate(4-) + ADP <-> ATP + beta-D-fructofuranose 6-phosphate(2-) | intracellular | 2.7.1.11 | NH8B_1219 or NH8B_2646 | -
D-Fructose-1,6-bisphosphate 1-phosphohydrolase | H2O + D-fructofuranose 1,6-bisphosphate(4-) <-> beta-D-fructofuranose 6-phosphate(2-) + phosphate | intracellular | 3.1.3.11 | NH8B_2646 or NH8B_1219 | -
diphosphate:D-fructose-6-phosphate 1-phosphotransferase | H(+) + D-fructofuranose 1,6-bisphosphate(4-) + phosphate <-> diphosphate(3-) + beta-D-fructofuranose 6-phosphate(2-) | intracellular | 2.7.1.90 | NH8B_1219 or NH8B_2646 | -
GTP:alpha-D-mannose-1-phosphate guanylyltransferase | H(+) + GTP + alpha-D-mannose 1-phosphate(2-) <-> diphosphate(3-) + GDP-alpha-D-mannose | intracellular | 2.7.7.13 | NH8B_3563 | -
GDP-mannose 4,6-hydro-lyase (GDP-4-dehydro-6-deoxy-D-mannose-forming) | H2O + GDP-4-dehydro-6-deoxy-alpha-D-mannose(2-) <-> GDP-alpha-D-mannose | intracellular | 4.2.1.47 | NH8B_3558 | -
GDP:D-mannose-1-phosphate guanylyltransferase | H(+) + GDP-alpha-D-mannose + phosphate <-> H(+) + GDP(2-) + alpha-D-mannose 1-phosphate(2-) | intracellular | 2.7.7.22 | NH8B_3563 | -
D-mannose 6-phosphate 1,6-phosphomutase | alpha-D-mannose 1-phosphate(2-) <-> D-mannopyranose 6-phosphate(2-) | intracellular | 5.4.2.8 | NH8B_1933 | -
GDP-L-fucose:NADP+ 4-oxidoreductase (3,5-epimerizing) | H(+) + GDP-4-dehydro-6-deoxy-alpha-D-mannose(2-) + NADPH <-> GDP-beta-L-fucose(2-) + NADP(+) | intracellular | 1.1.1.271 | NH8B_3559 | -